Organism: Vreelandella sulfidaeris. Proteins placed by automatic annotation (unreviewed entries).

Other members. Genes: DQ400_13655 (A0A365TL15), DQ400_04290 (A0A365TS16), opgH (DQ400_04295, A0A365TU55)

Pathway: osmoregulated periplasmic glucan (OPG) biosynthesis (glycan metabolism) in Vreelandella sulfidaeris.
